MapMan bin: Phytohormone action > signalling peptides > CRP (cysteine-rich-peptide) category > RALF/RALFL-peptide activity > RALF/RALFL-precursor polypeptide
Species: Olea europaea
Database: MapMan bin assignment (PLAZA 5.0)
Identifier: 11.10.2.4.1
Parent bin: Phytohormone action > signalling peptides > CRP (cysteine-rich-peptide) category > RALF/RALFL-peptide activity

Genes assigned to this bin (15):
Oeu030342.1, Oeu019312.1, Oeu056429.1, Oeu062445.1, Oeu002929.1, Oeu048347.1, Oeu043356.1, Oeu043435.1, Oeu056432.1, Oeu012116.1, Oeu047214.1, Oeu051073.1, Oeu010916.1, Oeu051076.1, Oeu023858.1
